Butanoate metabolism in Klebsiella michiganensis MGH87
Subsystem of AGORA2 Klebsiella michiganensis MGH87, a genome-scale metabolic model of Klebsiella michiganensis MGH87, version 2.01. It holds 10 reactions and 14 genes.
Reactions are grouped by the subsystem they have in other AGORA2 strains.

1. (S)-3-Hydroxybutanoyl-coa[c] 3-epimerase, EC 5.1.2.3
   (S)-3-hydroxybutanoyl-CoA(4-) ⇌ (R)-3-hydroxybutanoyl-CoA(4-)  (cytoplasm)
   Genes: Klebsiella_michiganensis_MGH87__.RAST.CDS.5774 or Klebsiella_michiganensis_MGH87__.RAST.CDS.4347

2. Acetyl-CoA:acetoacetyl-CoA transferase, reversible, EC 2.8.3.8
   Acetoacetyl-CoA + Acetate ⇌ Acetoacetate + Acetyl-CoA  (cytoplasm)
   Genes: unknown gene and Klebsiella_michiganensis_MGH87__.RAST.CDS.2986

3. acetoin dehydrogenase complex, EC 2.3.1.190
   (R)-Acetoin + CoA + NAD+ ⇌ Acetaldehyde + Acetyl-CoA + H+ + NADH  (cytoplasm)
   Genes: unknown gene and Klebsiella_michiganensis_MGH87__.RAST.CDS.1855 and Klebsiella_michiganensis_MGH87__.RAST.CDS.1853 and Klebsiella_michiganensis_MGH87__.RAST.CDS.1854

4. Acetyl-CoA:butyrate-CoA transferase, reversible, EC 2.8.3.8
   Acetate + Butanoyl-CoA ⇌ Acetyl-CoA + Butyrate  (cytoplasm)
   Genes: Klebsiella_michiganensis_MGH87__.RAST.CDS.2986 and unknown gene

5. acetolactate decarboxylase, EC 4.1.1.5
   (S)-2-Acetolactate + H+ → (R)-Acetoin + CO2  (cytoplasm)
   Genes: Klebsiella_michiganensis_MGH87__.RAST.CDS.2326

6. R R butanediol dehydrogenase, EC 1.1.1.4
   R R 2 3 Butanediol + NAD+ ⇌ (R)-Acetoin + H+ + NADH  (cytoplasm)
   Genes: Klebsiella_michiganensis_MGH87__.RAST.CDS.2328

7. acyl-CoA dehydrogenase (butanoyl-CoA), EC 1.3.8.1
   crotonoyl-CoA(4-) + H+ + NADH ⇌ Butanoyl-CoA + NAD+  (cytoplasm)
   Genes: Klebsiella_michiganensis_MGH87__.RAST.CDS.12 or Klebsiella_michiganensis_MGH87__.RAST.CDS.2384

8. malate decarboxylating oxidoreductase (decarboxylating), EC 1.1.1.83
   D-Malate + NAD+ → CO2 + NADH + Pyruvate  (cytoplasm)
   Genes: Klebsiella_michiganensis_MGH87__.RAST.CDS.1105 and Klebsiella_michiganensis_MGH87__.RAST.CDS.1105

9. (S,S)-Butane-2,3-diol:NAD+ oxidoreductase, EC 1.1.1.76
   (S,S)-2,3-Butanediol + NAD+ ⇌ (S)-Acetoin + H+ + NADH  (cytoplasm)
   Genes: Klebsiella_michiganensis_MGH87__.RAST.CDS.2972

10. succinate-semialdehyde dehydrogenase (NAD), reversible, EC 1.2.1.16, 1.2.1.24
   H2O + NAD+ + Succinic semialdehyde ⇌ 2 H+ + NADH + Succinate  (cytoplasm)
   Genes: Klebsiella_michiganensis_MGH87__.RAST.CDS.2085 or Klebsiella_michiganensis_MGH87__.RAST.CDS.4811

Genes: Klebsiella_michiganensis_MGH87__.RAST.CDS.5774, Klebsiella_michiganensis_MGH87__.RAST.CDS.4347, Klebsiella_michiganensis_MGH87__.RAST.CDS.2986, Klebsiella_michiganensis_MGH87__.RAST.CDS.2326, Klebsiella_michiganensis_MGH87__.RAST.CDS.12, Klebsiella_michiganensis_MGH87__.RAST.CDS.2384, Klebsiella_michiganensis_MGH87__.RAST.CDS.1855, Klebsiella_michiganensis_MGH87__.RAST.CDS.1853, Klebsiella_michiganensis_MGH87__.RAST.CDS.1854, Klebsiella_michiganensis_MGH87__.RAST.CDS.2328, Klebsiella_michiganensis_MGH87__.RAST.CDS.1105, Klebsiella_michiganensis_MGH87__.RAST.CDS.2972, Klebsiella_michiganensis_MGH87__.RAST.CDS.2085, Klebsiella_michiganensis_MGH87__.RAST.CDS.4811